A KEGG organism pathway
Organism: Leucobacter luti (Prokaryotes > Bacteria > Actinomycetota > Leucobacter)
The steps and any description are KEGG's general ones. This genome's genes are matched to them by orthology.

Reactions
- gamma-Carotene => Chlorobactene. gamma-Carotene + 2 Acceptor <=> Chlorobactene + 2 Reduced acceptor (R07541, EC 1.3.99.39). Catalysed by carotenoid phi-ring synthase / carotenoid chi-ring synthase: K1X41_06055.
- beta-Carotene => beta-Isorenieratene. beta-Carotene + 2 Acceptor <=> beta-Isorenieratene + 2 Reduced acceptor (R07857, EC 1.3.99.39). Catalysed by carotenoid phi-ring synthase / carotenoid chi-ring synthase: K1X41_06055.
- beta-Isorenieratene => Isorenieratene. beta-Isorenieratene + 2 Acceptor <=> Isorenieratene + 2 Reduced acceptor (R07858, EC 1.3.99.39). Catalysed by carotenoid phi-ring synthase / carotenoid chi-ring synthase: K1X41_06055.

Name of this pathway: Carotenoid biosynthesis - Leucobacter luti
KEGG pathway llut00906
Class: Metabolism > Metabolism of terpenoids and polyketides
